A KEGG organism pathway
Organism: Sphingomonas sanxanigenens (Prokaryotes > Bacteria > Alphaproteobacteria > Sphingomonas)
Genes are placed on KEGG's reference pathway by orthology. The organism may not use every step.

Reactions:
  Cyclohexane-1-carboxylate => trans-4-Hydroxycyclohexanecarboxylate. Cyclohexane-1-carboxylate + 2 Reduced ferredoxin + Oxygen + 2 H+ <=> trans-4-Hydroxycyclohexanecarboxylate + 2 Oxidized ferredoxin + H2O (R13327, EC 1.14.15.40). Catalysed by 3-phenylpropionate/trans-cinnamate dioxygenase ferredoxin reductase component: NX02_11185; ferredoxin, 2Fe-2S: NX02_22330.
  2-Hydroxy-2,4-pentadienoate => 4-Hydroxy-2-oxopentanoate. 2-Hydroxy-2,4-pentadienoate + H2O <=> 4-Hydroxy-2-oxopentanoate (R02601, EC 4.2.1.80). Catalysed by 2-keto-4-pentenoate hydratase: NX02_10235, NX02_18950; 2-oxopent-4-enoate/cis-2-oxohex-4-enoate hydratase: NX02_12710.
  4-Hydroxy-2-oxopentanoate => Acetaldehyde + Pyruvate. Acetaldehyde + Pyruvate <=> 4-Hydroxy-2-oxopentanoate (R00750, EC 4.1.3.39). Catalysed by 4-hydroxy 2-oxovalerate aldolase: NX02_12700, NX02_19005.
  Acetaldehyde <=> Acetyl-CoA. Acetaldehyde + CoA + NAD+ <=> Acetyl-CoA + NADH + H+ (R00228, EC 1.2.1.10). Catalysed by acetaldehyde dehydrogenase: NX02_12705, NX02_19000.
  2-Hydroxymuconate <=> gamma-Oxalocrotonate (R03966, EC 5.3.2.6). Catalysed by 4-oxalocrotonate tautomerase: NX02_07480.
  3-Oxoadipyl-CoA => Succinyl-CoA + Acetyl-CoA. Succinyl-CoA + Acetyl-CoA <=> CoA + 3-Oxoadipyl-CoA (R00829, EC 2.3.1.16). Catalysed by acetyl-CoA acyltransferase: NX02_02395, NX02_06335, NX02_11930, NX02_14780, NX02_14815, NX02_20695.
  2-Carboxy-2,5-dihydro-5-oxofuran-2-acetate <=> 2-Oxo-2,3-dihydrofuran-5-acetate. 2-Carboxy-2,5-dihydro-5-oxofuran-2-acetate <=> 2-Oxo-2,3-dihydrofuran-5-acetate + CO2 (R03470, EC 4.1.1.44). Catalysed by 4-carboxymuconolactone decarboxylase: NX02_12005.
  3,4-Dihydroxybenzoate => 4-Carboxy-2-hydroxymuconate semialdehyde. 3,4-Dihydroxybenzoate + Oxygen <=> 4-Carboxy-2-hydroxymuconate semialdehyde (R01632, EC 1.13.11.8). Catalysed by protocatechuate 4,5-dioxygenase, alpha chain: NX02_17505; protocatechuate 4,5-dioxygenase, beta chain: NX02_17500.
  Parapyruvate => Pyruvate. Parapyruvate <=> 2 Pyruvate (R00008, EC 4.1.3.17). Catalysed by 4-hydroxy-4-methyl-2-oxoglutarate aldolase: NX02_17525.
  4-Hydroxybenzoate <=> 3,4-Dihydroxybenzoate. 4-Hydroxybenzoate + Oxygen + NADPH + H+ <=> 3,4-Dihydroxybenzoate + NADP+ + H2O (R01298, EC 1.14.13.2). Catalysed by p-hydroxybenzoate 3-monooxygenase: NX02_17490.
  4-Hydroxybenzoyl-CoA => 4-Hydroxybenzoate. 4-Hydroxybenzoyl-CoA + H2O <=> 4-Hydroxybenzoate + CoA (R01301, EC 3.1.2.23). Catalysed by 4-hydroxybenzoyl-CoA thioesterase: NX02_11380.
  Pimeloyl-CoA => 6-Carboxyhex-2-enoyl-CoA. Pimeloyl-CoA + NAD+ <=> 6-Carboxyhex-2-enoyl-CoA + NADH + H+ (R05311, EC 1.3.1.62). Catalysed by pimeloyl-CoA dehydrogenase large subunit: NX02_17840; pimeloyl-CoA dehydrogenase small subunit: NX02_17835.
  3-Hydroxypimeloyl-CoA => 3-Oxopimeloyl-CoA. 3-Hydroxypimeloyl-CoA + NAD+ <=> 3-Oxopimeloyl-CoA + NADH + H+ (R05305, EC 1.1.1.35). Catalysed by 3-hydroxyacyl-CoA dehydrogenase: NX02_02400, NX02_06395, NX02_11935, NX02_17110, NX02_19125, NX02_20700.
  3-Oxopimeloyl-CoA => Glutaryl-CoA. 3-Oxopimeloyl-CoA + CoA <=> Glutaryl-CoA + Acetyl-CoA (R05586, EC 2.3.1.16). Catalysed by acetyl-CoA acyltransferase: NX02_02395, NX02_06335, NX02_11930, NX02_14780, NX02_14815, NX02_20695.
  Glutaryl-CoA => Crotonoyl-CoA. Glutaryl-CoA + Electron-transferring flavoprotein <=> Crotonoyl-CoA + Reduced electron-transferring flavoprotein + CO2 (R02488, EC 1.3.8.6). Catalysed by glutaryl-CoA dehydrogenase: NX02_23360.
  Crotonoyl-CoA => (S)-3-Hydroxybutanoyl-CoA. (S)-3-Hydroxybutanoyl-CoA <=> Crotonoyl-CoA + H2O (R03026, EC 4.2.1.17). Catalysed by enoyl-CoA hydratase: NX02_06410, NX02_08160.
  (S)-3-Hydroxybutanoyl-CoA => Acetoacetyl-CoA. (S)-3-Hydroxybutanoyl-CoA + NADP+ <=> Acetoacetyl-CoA + NADPH + H+ (R01976, EC 1.1.1.157). Catalysed by 3-hydroxybutyryl-CoA dehydrogenase: NX02_02550, NX02_07840, NX02_09670.
  Acetoacetyl-CoA => Acetyl-CoA. 2 Acetyl-CoA <=> CoA + Acetoacetyl-CoA (R00238, EC 2.3.1.16, 2.3.1.9). Catalysed by acetyl-CoA C-acetyltransferase: NX02_06335, NX02_14780, NX02_14815, NX02_00050, NX02_02310, NX02_02740, NX02_09175, NX02_10285, NX02_13370, NX02_17845; acetyl-CoA acyltransferase: NX02_02395, NX02_06335, NX02_11930, NX02_14780, NX02_14815, NX02_20695.
  2-Hydroxy-2-hydropyrone-4,6-dicarboxylate => 2-Pyrone-4,6-dicarboxylate. 2-Hydroxy-2-hydropyrone-4,6-dicarboxylate + NAD+ <=> 2-Pyrone-4,6-dicarboxylate + NADH + H+ (R04278, EC 1.1.1.312). Catalysed by 2-hydroxy-4-carboxymuconate semialdehyde hemiacetal dehydrogenase: NX02_17495.
  2-Pyrone-4,6-dicarboxylate => (1E)-4-Oxobut-1-ene-1,2,4-tricarboxylate. 2-Pyrone-4,6-dicarboxylate + H2O <=> (1E)-4-Oxobut-1-ene-1,2,4-tricarboxylate (R04277, EC 3.1.1.57). Catalysed by 2-pyrone-4,6-dicarboxylate lactonase: NX02_17535.
  (1E)-4-Oxobut-1-ene-1,2,4-tricarboxylate => 4-Carboxy-4-hydroxy-2-oxoadipate. 4-Carboxy-4-hydroxy-2-oxoadipate <=> (1E)-4-Oxobut-1-ene-1,2,4-tricarboxylate + H2O (R04478, EC 4.2.1.83). Catalysed by 4-oxalmesaconate hydratase: NX02_17510.
  4-Carboxy-4-hydroxy-2-oxoadipate <=> Oxaloacetate + Pyruvate (R00350, EC 4.1.3.17). Catalysed by 4-hydroxy-4-methyl-2-oxoglutarate aldolase: NX02_17525.
  (1E)-4-Oxobut-1-ene-1,2,4-tricarboxylate <=> (1E,3E)-4-Hydroxybuta-1,3-diene-1,2,4-tricarboxylate (R07839, EC 5.3.2.8). Catalysed by 4-oxalomesaconate tautomerase: NX02_17530.
  2-Hydroxy-2-hydropyrone-4,6-dicarboxylate => 2-Pyrone-4,6-dicarboxylate. 2-Hydroxy-2-hydropyrone-4,6-dicarboxylate + NADP+ <=> 2-Pyrone-4,6-dicarboxylate + NADPH + H+ (R04279, EC 1.1.1.312). Catalysed by 2-hydroxy-4-carboxymuconate semialdehyde hemiacetal dehydrogenase: NX02_17495.

Compounds on the reference map, across all species:
Pyruvate; Acetyl-CoA; Oxaloacetate; Acetaldehyde; Catechol; Succinyl-CoA; Phenol; 4-Hydroxybenzoate; Benzoate; 2,3-Dihydroxybenzoate; 3,4-Dihydroxybenzoate; Acetoacetyl-CoA; Benzoyl-CoA; Glutaryl-CoA; Hydroquinone; 3-Hydroxybenzoate; 2-Hydroxy-2,4-pentadienoate; 2,5-Dihydroxybenzoate; 2-Hydroxymuconate semialdehyde; 3-Oxoadipate; Crotonoyl-CoA; Pimeloyl-CoA; (S)-3-Hydroxybutanoyl-CoA; 3-Carboxy-cis,cis-muconate; 2-Carboxy-2,5-dihydro-5-oxofuran-2-acetate; Benzene; Resorcinol; 2-Maleylacetate; 3-Oxoadipyl-CoA; Glutaconyl-1-CoA; cis,cis-Muconate; 2-Hydroxymuconate; 4-Methoxybenzoate; Benzene-1,2,4-triol; 4-Hydroxybenzoyl-CoA; gamma-Oxalocrotonate; 2-Oxo-2,3-dihydrofuran-5-acetate; 4-Hydroxy-2-oxopentanoate; 2-Pyrone-4,6-dicarboxylate; 3-Hydroxy-cis,cis-muconate; 4-Oxocyclohexanecarboxylate; cis-1,2-Dihydrobenzene-1,2-diol; 4-Carboxy-4-hydroxy-2-oxoadipate; (1E,3E)-4-Hydroxybuta-1,3-diene-1,2,4-tricarboxylate; trans-4-Hydroxycyclohexanecarboxylate; (1E)-4-Oxobut-1-ene-1,2,4-tricarboxylate; 3-Carboxy-2-hydroxymuconate semialdehyde; 4-Carboxy-2-hydroxymuconate semialdehyde; 3-Carboxy-2,5-dihydro-5-oxofuran-2-acetate; 2-Hydroxy-2-hydropyrone-4,6-dicarboxylate; Parapyruvate; 4-Methylene-2-oxoglutarate; (1R,6S)-1,6-Dihydroxycyclohexa-2,4-diene-1-carboxylate; Cyclohexa-1,5-diene-1-carbonyl-CoA; 2-Aminobenzenesulfonate; 3-Sulfocatechol; 3-Hydroxypimeloyl-CoA; 3-Oxopimeloyl-CoA; 6-Carboxyhex-2-enoyl-CoA; 6-Hydroxycyclohex-1-ene-1-carbonyl-CoA; Cyclohexa-2,5-diene-1-carbonyl-CoA; Cyclohexa-1,4-diene-1-carbonyl-CoA; Cyclohex-1-ene-1-carbonyl-CoA; 2-Hydroxycyclohexane-1-carbonyl-CoA; 2-Oxocyclohexane-1-carbonyl-CoA; 6-Oxocyclohex-1-ene-1-carbonyl-CoA; Cyclohexane-1-carboxylate; Cyclohexane-1-carbonyl-CoA; 5-Carboxy-2-pentenoyl-CoA; (S)-5-Oxo-2,5-dihydrofuran-2-acetate; 3,4-Didehydroadipyl-CoA; 3,4-Didehydroadipyl-CoA semialdehyde; 2,3-Epoxy-2,3-dihydrobenzoyl-CoA; 2,6-Dihydroxybenzoate; cis-4-Hydroxycyclohexane-1-carboxylate; 4-Oxocyclohex-2-ene-1-carboxylate; 4-Oxocyclohex-2,5-dienecarboxylate

Name of this pathway: Benzoate degradation - Sphingomonas sanxanigenens
KEGG pathway ssan00362
Class: Metabolism > Xenobiotics biodegradation and metabolism

Related pathways:
  Glycolysis / Gluconeogenesis; Citrate cycle (TCA cycle); Tyrosine metabolism; Phenylalanine metabolism; Chlorocyclohexane and chlorobenzene degradation; Aminobenzoate degradation; Folate biosynthesis
